EMBL GEMs Bacillus drentensis FJAT 10044: Phosphate and sulfur
Organism: Bacillus drentensis FJAT 10044
5 reactions and 2 genes.
The model file names no subsystems; reactions are grouped by the subsystem or pathway that their identifiers have in BiGG, VMH, KEGG or MetaCyc, so a group may be only a fragment of its pathway.

- Methanesulfonate + O2 + Flavin mononucleotide reduced -> Formaldehyde + FMN + H+ + H2O + Sulfite in the cytosol. FmnRD dependent monooxygenase  methanesulfonate, no gene assigned.
- 4 H+ + 3 NADPH + Sulfite -> 3 H2O + Hydrogen sulfide + 3 NADP+ in the cytosol. Sulfite reductase  NADPH2 (EC 1.8.1.2), encoded by cysI or A6753_RS15105.
- O2 + Butanesulfonate + Flavin mononucleotide reduced -> Butanal + FMN + H+ + H2O + Sulfite in the cytosol. FMN dependent monooxygenase  butanesulfonate, no gene assigned.
- O2 + Flavin mononucleotide reduced + Hexanesulfonate -> FMN + H+ + H2O + Sulfite + Hexanal in the cytosol. FMN dependent monooxygenase  hexanesulfonate, no gene assigned.
- O2 + Taurine + Flavin mononucleotide reduced -> FMN + H+ + H2O + Sulfite + Aminoacetaldehyde in the cytosol. FMN dependent monooxygenase  taurine, no gene assigned.

Genes: cysI, A6753_RS15105